Nucleotides in Paraglaciecola polaris LMG 21857
Subsystem of EMBL GEMs Paraglaciecola polaris LMG 21857, a genome-scale metabolic model of Paraglaciecola polaris LMG 21857. It holds 3 reactions and 3 genes.
The model file names no subsystems; reactions are grouped by the subsystem or pathway that their identifiers have in BiGG, VMH, KEGG or MetaCyc, so a group may be only a fragment of its pathway.

- CMP + CTP <-> 2 CDP in the cytosol. Adenylate kinase, encoded by WP_007103469.1.
- CTP + DCMP <-> CDP + DCDP in the cytosol. Adenylate kinase, encoded by WP_007103469.1.
- ATP + H+ + Sulfate -> Adenosine 5'-phosphosulfate + Diphosphate in the cytosol. Sulfate adenylyltransferase (EC 2.7.7.4), encoded by WP_007103224.1 and WP_007103227.1.

Genes: WP_007103469.1, WP_007103224.1, WP_007103227.1